RNA processing > pre-mRNA splicing > spliceosome assembly and disassembly > RNA helicase activities > RNA helicase (Prp28)
Olea europaea, MapMan bin assignment (PLAZA 5.0)

Identifier: 16.2.7.1.3
Parent bin: RNA processing > pre-mRNA splicing > spliceosome assembly and disassembly > RNA helicase activities

Genes assigned to this bin (2):
- Oeu049153.1
- Oeu056677.1
